NAD metabolism in Bradyrhizobium yuanmingense BR3267
Subsystem of AGORA2 Bradyrhizobium yuanmingense BR3267, a genome-scale metabolic model of Bradyrhizobium yuanmingense BR3267, version 2.01. It holds 15 reactions and 15 genes.

1. L-aspartate oxidase, EC 1.4.3.16
   L-aspartate + H2O + O2 => Hydrogen peroxide + Ammonium + Oxaloacetate  (cytosol)
   Genes: AOQ72_RS08455
   MetaNetX MNXR81763

2. L-aspartate oxidase, EC 1.4.3.16
   L-aspartate + Fumarate => H+ + Iminoaspartate + Succinate  (cytosol)

3. quinolinate synthase, EC 4.1.99.-
   Dihydroxyacetone phosphate + Iminoaspartate => 2 H2O + phosphate + quinolinate(2-)  (cytosol)
   Genes: AOQ72_RS08450
   MetaNetX MNXR84092

4. Nicotinate-Nucleotide Diphosphorylase (Carboxylating), EC 2.4.2.19
   2 H+ + 5-Phospho-alpha-D-ribose 1-diphosphate + quinolinate(2-) => CO2 + Nicotinate D-ribonucleotide + Diphosphate  (cytosol)
   Genes: AOQ72_RS08460
   Rhea 12736; KEGG R03348; MetaNetX MNXR101980

5. Nicotinate-Nucleotide Adenylyltransferase, EC 2.7.7.1, 2.7.7.18
   ATP + H+ + Nicotinate D-ribonucleotide => Deamino-NAD+ + Diphosphate  (cytosol)
   Genes: AOQ72_RS05570
   Rhea 22863; KEGG R03005; MetaNetX MNXR101978

6. NAD synthase (nh3), EC 6.3.1.5, 6.3.5.1
   ATP + Deamino-NAD+ + Ammonium => AMP + H+ + NAD+ + Diphosphate  (cytosol)
   Genes: AOQ72_RS22450 or AOQ72_RS26010
   Rhea 21191; KEGG R00189; MetaNetX MNXR101897

7. NAD Synthase (Glutamine-Hydrolysing), EC 6.3.5.1
   ATP + Deamino-NAD+ + L-glutamine + H2O => AMP + L-glutamate + H+ + NAD+ + Diphosphate  (cytosol)
   Genes: AOQ72_RS26010 or AOQ72_RS22450
   Rhea 24387; KEGG R00257; MetaNetX MNXR97678

8. Nicotinate-nucleotide dimethylbenzimidazole phosphoribosyltransferase, EC 2.4.2.21
   5,6-Dimethylbenzimidazole + Nicotinate D-ribonucleotide => N1-(5-Phospho-alpha-D-ribosyl)-5,6-dimethylbenzimidazole + H+ + Nicotinate  (cytosol)
   Genes: AOQ72_RS31675
   MetaNetX MNXR3837

9. NAPRTase, EC 2.4.2.11
   H+ + Nicotinate + 5-Phospho-alpha-D-ribose 1-diphosphate => Nicotinate D-ribonucleotide + Diphosphate  (cytosol)
   Genes: AOQ72_RS03070
   MetaNetX MNXR101910

10. Nicotinate D-Ribonucleotide Phosphohydrolase, EC 3.1.3.-, 3.1.3.5
   H2O + Nicotinate D-ribonucleotide => Nicotinate D-ribonucleoside + phosphate  (cytosol)
   Genes: AOQ72_RS07870
   Rhea 30938; KEGG R03346; MetaNetX MNXR102027

11. L-aspartate oxidase, EC 1.4.3.16
   L-aspartate + O2 => Hydrogen peroxide + H+ + Iminoaspartate  (cytosol)
   Genes: AOQ72_RS08455
   MetaNetX MNXR81767

12. NAD Kinase, EC 2.7.1.23
   ATP + NAD+ => ADP + H+ + NADP+  (cytosol)
   Genes: AOQ72_RS28660
   Rhea 18632; KEGG R00104; MetaNetX MNXR101882

13. NAD kinase (dTTP), EC 2.7.1.23
   dTTP + NAD+ => dTDP + H+ + NADP+  (cytosol)
   Genes: AOQ72_RS28660
   MetaNetX MNXR94325

14. nicotinamidase, EC 3.5.1.19
   H2O + Nicotinamide => Nicotinate + Ammonium  (cytosol)
   Genes: AOQ72_RS26020 or AOQ72_RS35675
   MetaNetX MNXR83458

15. NAD(P) transhydrogenase (B-specific), EC 1.6.1.1
   NAD+ + NADPH <=> NADH + NADP+  (cytosol)
   Genes: (AOQ72_RS16690 or AOQ72_RS16685) or AOQ72_RS16680
   MetaNetX MNXR3771

Genes: AOQ72_RS08455, AOQ72_RS28660, AOQ72_RS22450, AOQ72_RS26010, AOQ72_RS03070, AOQ72_RS26020, AOQ72_RS35675, AOQ72_RS05570, AOQ72_RS31675, AOQ72_RS08460, AOQ72_RS07870, AOQ72_RS08450, AOQ72_RS16690, AOQ72_RS16685, AOQ72_RS16680